# Benzoate degradation - Paenarthrobacter ureafaciens
KEGG pathway pue00362
Organism: Paenarthrobacter ureafaciens (Prokaryotes > Bacteria > Actinomycetota > Paenarthrobacter)
Projected from a reference pathway through KEGG orthologs, so not all of it need apply to this organism.
Class: Metabolism > Xenobiotics biodegradation and metabolism

Reactions
2-Oxo-2,3-dihydrofuran-5-acetate => 3-Oxoadipate. 2-Oxo-2,3-dihydrofuran-5-acetate + H2O <=> 3-Oxoadipate (R02991, EC 3.1.1.24). Catalysed by 3-oxoadipate enol-lactonase: FV140_20805.
Cyclohexane-1-carboxylate => trans-4-Hydroxycyclohexanecarboxylate. Cyclohexane-1-carboxylate + 2 Reduced ferredoxin + Oxygen + 2 H+ <=> trans-4-Hydroxycyclohexanecarboxylate + 2 Oxidized ferredoxin + H2O (R13327, EC 1.14.15.40). Catalysed by 3-phenylpropionate/trans-cinnamate dioxygenase ferredoxin reductase component: FV140_14900, FV140_21290; ferredoxin, 2Fe-2S: FV140_21240.
Catechol => 2-Hydroxymuconate semialdehyde. Catechol + Oxygen <=> 2-Hydroxymuconate semialdehyde (R00816, EC 1.13.11.2). Catalysed by catechol 2,3-dioxygenase: FV140_12830.
3-Oxoadipate => 3-Oxoadipyl-CoA. Succinyl-CoA + 3-Oxoadipate <=> Succinate + 3-Oxoadipyl-CoA (R02990, EC 2.8.3.6). Catalysed by 3-oxoadipate CoA-transferase, alpha subunit: FV140_20790; 3-oxoadipate CoA-transferase, beta subunit: FV140_20785.
3-Oxoadipyl-CoA => Succinyl-CoA + Acetyl-CoA. Succinyl-CoA + Acetyl-CoA <=> CoA + 3-Oxoadipyl-CoA (R00829, EC 2.3.1.16). Catalysed by acetyl-CoA acyltransferase: FV140_08825.
3,4-Dihydroxybenzoate => 3-Carboxy-cis,cis-muconate. 3,4-Dihydroxybenzoate + Oxygen <=> 3-Carboxy-cis,cis-muconate (R01631, EC 1.13.11.3). Catalysed by protocatechuate 3,4-dioxygenase, alpha subunit: pcaG (FV140_20815); protocatechuate 3,4-dioxygenase, beta subunit: pcaH (FV140_20820).
3-Carboxy-cis,cis-muconate => 2-Carboxy-2,5-dihydro-5-oxofuran-2-acetate. 2-Carboxy-2,5-dihydro-5-oxofuran-2-acetate <=> 3-Carboxy-cis,cis-muconate (R03307, EC 5.5.1.2). Catalysed by 3-carboxy-cis,cis-muconate cycloisomerase: FV140_20810.
2-Carboxy-2,5-dihydro-5-oxofuran-2-acetate <=> 2-Oxo-2,3-dihydrofuran-5-acetate. 2-Carboxy-2,5-dihydro-5-oxofuran-2-acetate <=> 2-Oxo-2,3-dihydrofuran-5-acetate + CO2 (R03470, EC 4.1.1.44). Catalysed by 4-carboxymuconolactone decarboxylase: FV140_00630, pcaC (FV140_20800).
Parapyruvate => Pyruvate. Parapyruvate <=> 2 Pyruvate (R00008, EC 4.1.3.17). Catalysed by 4-hydroxy-4-methyl-2-oxoglutarate aldolase: FV140_03495, FV140_20330, FV140_21280.
3-Oxopimeloyl-CoA => Glutaryl-CoA. 3-Oxopimeloyl-CoA + CoA <=> Glutaryl-CoA + Acetyl-CoA (R05586, EC 2.3.1.16). Catalysed by acetyl-CoA acyltransferase: FV140_08825.
Glutaryl-CoA => Crotonoyl-CoA. Glutaryl-CoA + Electron-transferring flavoprotein <=> Crotonoyl-CoA + Reduced electron-transferring flavoprotein + CO2 (R02488, EC 1.3.8.6). Catalysed by glutaryl-CoA dehydrogenase: FV140_02350, FV140_02705, FV140_03575, FV140_07365.
Crotonoyl-CoA => (S)-3-Hydroxybutanoyl-CoA. (S)-3-Hydroxybutanoyl-CoA <=> Crotonoyl-CoA + H2O (R03026, EC 4.2.1.17). Catalysed by enoyl-CoA hydratase: FV140_02670.
(S)-3-Hydroxybutanoyl-CoA => Acetoacetyl-CoA. (S)-3-Hydroxybutanoyl-CoA + NADP+ <=> Acetoacetyl-CoA + NADPH + H+ (R01976, EC 1.1.1.157). Catalysed by 3-hydroxybutyryl-CoA dehydrogenase: FV140_05680, FV140_17155.
Acetoacetyl-CoA => Acetyl-CoA. 2 Acetyl-CoA <=> CoA + Acetoacetyl-CoA (R00238, EC 2.3.1.16, 2.3.1.9). Catalysed by acetyl-CoA C-acetyltransferase: FV140_02525, FV140_06415, FV140_10695, FV140_10835, FV140_16145; acetyl-CoA acyltransferase: FV140_08825.
(1E)-4-Oxobut-1-ene-1,2,4-tricarboxylate => 4-Carboxy-4-hydroxy-2-oxoadipate. 4-Carboxy-4-hydroxy-2-oxoadipate <=> (1E)-4-Oxobut-1-ene-1,2,4-tricarboxylate + H2O (R04478, EC 4.2.1.83). Catalysed by 4-oxalmesaconate hydratase: FV140_21285.
4-Carboxy-4-hydroxy-2-oxoadipate <=> Oxaloacetate + Pyruvate (R00350, EC 4.1.3.17). Catalysed by 4-hydroxy-4-methyl-2-oxoglutarate aldolase: FV140_03495, FV140_20330, FV140_21280.
3-Sulfocatechol => 2-Hydroxymuconate. 3-Sulfocatechol + Oxygen + H2O <=> 2-Hydroxymuconate + Sulfite (R07795, EC 1.13.11.2). Catalysed by catechol 2,3-dioxygenase: FV140_12830.
